Path2Models BMID000000140267: Chloroalkane and chloroalkene degradation
Organism: Korarchaeum cryptofilum (strain OPF8)
1 reaction and 1 gene.
The model assigns no subsystems; reactions are grouped by the KEGG pathway of their KEGG reaction, so a group may be only a fragment of its pathway. Arrows are two-way because the pipeline did not curate directions.

reaction | equation | compartment | EC | gene rule | PMID
MNXR18639_i: R09157 | 2 H2O + trichloroacetate <-> 4 H(+) + oxalate(2-) + 3 Cl(-) | intracellular | 3.8.1.- | KCR_RS06690 [Kcr_1295] | -